Pyridoxine 5'-phosphate biosynthesis in Roseovarius aestuarii

Class: Cofactor biosynthesis. Proteins placed by automatic annotation (unreviewed entries).

Sub-pathway: pyridoxine 5'-phosphate from D-erythrose 4-phosphate
Step 4 of 5: 4-hydroxythreonine-4-phosphate dehydrogenase (EC 1.1.1.262). Genes: pdxA (ROA7745_02211, A0A1X7BRR4)
  4-(phosphooxy)-L-threonine + NAD(+) = 3-amino-2-oxopropyl phosphate + CO2 + NADH [RHEA:32275]
Step 5 of 5: pyridoxine 5'-phosphate synthase (EC 2.6.99.2). Genes: pdxJ (ROA7745_03097, A0A1X7BUE7)
  3-amino-2-oxopropyl phosphate + 1-deoxy-D-xylulose 5-phosphate = pyridoxine 5'-phosphate + phosphate + 2 H2O + H(+) [RHEA:15265]
